Glycolysis / Gluconeogenesis in Carnobacterium iners LMG26642
Subsystem of EMBL GEMs Carnobacterium iners LMG26642, a genome-scale metabolic model of Carnobacterium iners LMG26642. It holds 20 reactions and 27 genes.
The model file names no subsystems; reactions are grouped by the subsystem or pathway that their identifiers have in BiGG, VMH, KEGG or MetaCyc, so a group may be only a fragment of its pathway.

1. Enolase, EC 4.2.1.11
   D-Glycerate 2-phosphate <-> H2O + Phosphoenolpyruvate  (cytosol)
   Genes: WP_085558624.1

2. Pyruvate kinase, EC 2.7.1.40
   ADP + H+ + Phosphoenolpyruvate -> ATP + Pyruvate  (cytosol)
   Genes: WP_085559884.1

3. L-lactate dehydrogenase, EC 1.1.1.27
   L-Lactate + NAD+ <-> H+ + NADH + Pyruvate  (cytosol)
   Genes: WP_085558848.1

4. Pyruvate dehydrogenase, EC 2.3.1.12
   CoA + NAD+ + Pyruvate -> Acetyl-CoA + CO2 + NADH  (cytosol)
   Genes: (WP_085560195.1 and WP_085560196.1 and WP_085560197.1) or (WP_085560195.1 and WP_085560196.1 and WP_085560197.1 and WP_085560198.1)

5. Glycine-cleavage complex, EC 1.8.1.4
   NAD+ + Dihydrolipolprotein -> H+ + NADH + Lipoylprotein  (cytosol)
   Genes: WP_085560195.1

6. Phosphoglycerate mutase, EC 5.4.2.12
   D-Glycerate 2-phosphate <-> 3-Phospho-D-glycerate  (cytosol)
   Genes: WP_085559503.1

7. Phosphoglycerate kinase, EC 2.7.2.3
   3-Phospho-D-glycerate + ATP <-> 3-Phospho-D-glyceroyl phosphate + ADP  (cytosol)
   Genes: WP_085558627.1

8. Glyceraldehyde-3-phosphate dehydrogenase, EC 1.2.1.59
   Glyceraldehyde 3-phosphate + NAD+ + Phosphate <-> 3-Phospho-D-glyceroyl phosphate + H+ + NADH  (cytosol)
   Genes: WP_085558628.1 or WP_085559082.1

9. Fructose-bisphosphate aldolase, EC 4.1.2.13
   D-Fructose 1,6-bisphosphate <-> Dihydroxyacetone phosphate + Glyceraldehyde 3-phosphate  (cytosol)
   Genes: WP_085558791.1

10. Triose-phosphate isomerase, EC 5.3.1.1
   Dihydroxyacetone phosphate <-> Glyceraldehyde 3-phosphate  (cytosol)
   Genes: WP_085558626.1

11. Fructose-bisphosphatase, EC 3.1.3.11
   D-Fructose 1,6-bisphosphate + H2O -> D-Fructose 6-phosphate + Phosphate  (cytosol)
   Genes: WP_085558612.1

12. Phosphofructokinase, EC 2.7.1.11
   ATP + D-Fructose 6-phosphate -> ADP + D-Fructose 1,6-bisphosphate + H+  (cytosol)
   Genes: WP_085559883.1

13. Glucose-6-phosphate isomerase, EC 5.3.1.9
   D-Glucose 6-phosphate <-> D-Fructose 6-phosphate  (cytosol)
   Genes: WP_085558486.1

14. Glucose-6-phosphate phosphatase, EC 3.1.3.9
   D-Glucose 6-phosphate + H2O -> D-Glucose + Phosphate  (cytosol)
   Genes: WP_085558797.1 or WP_085560118.1

15. Hexokinase (D-glucose:ATP), EC 2.7.1.2
   ATP + D-Glucose -> ADP + D-Glucose 6-phosphate + H+  (cytosol)
   Genes: WP_085559676.1 or WP_085560085.1

16. 1,4-alpha-glucan branching enzyme (glycogen -> bglycogen), EC 2.4.1.18
   Glycogen -> Branching glycogen  (cytosol)
   Genes: WP_085560530.1

17. Glycogen phosphorylase, EC 2.4.1.1
   Branching glycogen + Phosphate -> D-Glucose 1-phosphate  (cytosol)
   Genes: WP_085559579.1

18. Glucose-1-phosphate adenylyltransferase, EC 2.7.7.27
   ATP + D-Glucose 1-phosphate + H+ -> ADPglucose + Diphosphate  (cytosol)
   Genes: WP_085558641.1 or WP_085559577.1 or WP_085559578.1

19. Glycogen synthase (ADPGlc), EC 2.4.1.21
   ADPglucose -> ADP + Glycogen + H+  (cytosol)
   Genes: WP_085559512.1 or WP_085560531.1

20. Glycogen phosphorylase
   Glycogen + Phosphate -> D-Glucose 1-phosphate  (cytosol)
   Genes: WP_085559579.1 or WP_085560530.1

Genes: WP_085558624.1, WP_085558791.1, WP_085558612.1, WP_085558797.1, WP_085560118.1, WP_085558628.1, WP_085559082.1, WP_085560195.1, WP_085560530.1, WP_085559579.1, WP_085559512.1, WP_085560531.1, WP_085558641.1, WP_085559577.1, WP_085559578.1, WP_085559676.1, WP_085560085.1, WP_085558848.1, WP_085560196.1, WP_085560197.1, WP_085560198.1, WP_085559883.1, WP_085558486.1, WP_085558627.1, WP_085559503.1, WP_085559884.1, WP_085558626.1